Pyrimidine metabolism in unclassified Lachnospiraceae (metagenomic species pangenome msp_0550)
Subsystem of Gut microbiome atlas model msp_0550, a genome-scale metabolic model of unclassified Lachnospiraceae (metagenomic species pangenome msp_0550). It holds 31 reactions.
The model file names no subsystems; reactions are grouped by the subsystem or pathway that their identifiers have in BiGG, VMH, KEGG or MetaCyc, so a group may be only a fragment of its pathway.

1. UDPglucose pyrophosphohydrolase (rxn00212), EC 3.6.1.8, 3.6.1.9, 3.6.1.45
   H2O + UDP-glucose -> Glucose-1-phosphate + UMP  (cytosol)

2. ATP:nucleoside-phosphate phosphotransferase (rxn00119), EC 2.7.4.4, 2.7.4.14, 2.7.4.22, 2.7.4.-
   ATP + UMP <-> ADP + UDP  (cytosol)

3. Uridine 5'-monophosphate phosphohydrolase (rxn00708), EC 3.1.3.5, 3.1.3.5
   H2O + UMP -> Phosphate + H+ + Uridine  (cytosol)

4. Uridine:orthophosphate ribosyltransferase (rxn01366), EC 2.4.2.2, 2.4.2.3
   Phosphate + H+ + Uridine <-> Uracil + Ribose 1-phosphate  (cytosol)

5. UMP:pyrophosphate phosphoribosyltransferase (rxn00711), EC 2.4.2.9
   Uracil + PRPP -> PPi + UMP  (cytosol)

6. Orotidine-5'-phosphate carboxy-lyase (rxn00710), EC 4.1.1.23
   H+ + Orotidylic acid <-> CO2 + UMP  (cytosol)

7. deoxyuridine:orthophosphate 2-deoxy-D-ribosyltransferase (rxn01799), EC 2.4.2.1, 2.4.2.4, 2.4.2.23, 2.4.2.2
   Phosphate + H+ + Deoxyuridine <-> Uracil + deoxyribose-1-phosphate  (cytosol)

8. Cytidine-5'-monophosphate phosphohydrolase (rxn00363), EC 3.1.3.5, 3.1.3.5
   H2O + CMP -> Phosphate + H+ + Cytidine  (cytosol)

9. Cytidine aminohydrolase (rxn01368), EC 3.5.4.5
   H2O + H+ + Cytidine -> NH3 + Uridine  (cytosol)

10. ATP:CMP phosphotransferase (rxn00364), EC 2.7.4.14
   ATP + CMP <-> ADP + CDP  (cytosol)

11. Carbon-dioxide:L-glutamine amido-ligase (ADP-forming, (rxn00414), EC 6.3.5.5
   H2O + 2 ATP + L-Glutamine + H2CO3 -> 2 ADP + Phosphate + L-Glutamate + H+ + Carbamoylphosphate  (cytosol)

12. Carbamoyl-phosphate:L-aspartate carbamoyltransferase (rxn01018), EC 2.1.3.2
   L-Aspartate + Carbamoylphosphate -> Phosphate + 2 H+ + N-Carbamoyl-L-aspartate  (cytosol)

13. (S)-Dihydroorotate amidohydrolase (rxn01465), EC 3.5.2.3
   H2O + S-Dihydroorotate <-> H+ + N-Carbamoyl-L-aspartate  (cytosol)

14. P1,P4-Bis(5'-nucleosyl)-tetraphosphate nucleotidohydrolase (rxn00714), EC 3.6.1.17
   H2O + UppppU -> UTP + UMP  (cytosol)

15. UTP:ammonia ligase(ADP-forming) (rxn00410), EC 6.3.4.2
   ATP + NH3 + UTP <-> ADP + Phosphate + CTP + 2 H+  (cytosol)

16. CTP pyrophosphohydrolase (rxn00367), EC 3.6.1.8
   H2O + CTP -> PPi + CMP  (cytosol)

17. UTP:ammonia ligase(ADP-forming) (rxn00412), EC 6.3.4.2
   H2O + ATP + L-Glutamine + UTP -> ADP + Phosphate + L-Glutamate + CTP + 2 H+  (cytosol)

18. Uridine triphosphate pyrophosphohydrolase (rxn00463), EC 3.6.1.8, 3.6.1.19
   H2O + UTP -> PPi + UMP  (cytosol)

19. Ribonucleotide reductase: UTP (rxn05236), EC 1.17.4.2
   UTP + trdrd -> H2O + dUTP + trdox  (cytosol)

20. dUTP nucleotidohydrolase (rxn01519), EC 3.6.1.19, 3.6.1.23
   H2O + dUTP -> PPi + dUMP  (cytosol)

21. 5'-nucleotidase (dUMP) (rxn01521), EC 3.1.3.5, 3.1.3.5
   H2O + dUMP -> Phosphate + H+ + Deoxyuridine  (cytosol)

22. ATP:deoxyuridine 5'-phosphotransferase (rxn01518), EC 2.7.1.21
   ATP + Deoxyuridine -> ADP + dUMP  (cytosol)

23. (S)-Dihydroorotate:(acceptor) oxidoreductase (rxn01361), EC 1.3.1.14, 1.3.99.11, 1.3.3.2
   NADH + H+ + Orotate -> NAD + S-Dihydroorotate  (cytosol)

24. Orotidine-5'-phosphate:pyrophosphate phosphoribosyltransferase (rxn01362), EC 2.4.2.10
   PRPP + Orotate -> PPi + Orotidylic acid  (cytosol)

25. ATP:dTMP phosphotransferase (rxn01513), EC 2.7.4.12, 2.7.4.9
   ATP + dTMP <-> ADP + dTDP  (cytosol)

26. Deoxycytidine aminohydrolase (rxn01800), EC 3.5.4.14, 3.5.4.5
   H2O + H+ + Deoxycytidine -> NH3 + Deoxyuridine  (cytosol)

27. 2',3'-Cyclic UMP 3'-nucleotidohydrolase (rxn02522), EC 3.1.4.16
   H2O + 2',3'-Cyclic UMP -> 3'-UMP  (cytosol)

28. Uridine 3'-monophosphate phosphohydrolase (rxn01367), EC 3.1.3.6
   H2O + 3'-UMP -> Phosphate + H+ + Uridine  (cytosol)

29. 2',3'-Cyclic CMP 3'-nucleotidohydrolase (rxn02762), EC 3.1.4.16
   H2O + 2',3'-Cyclic CMP -> 3'-CMP  (cytosol)

30. Cytidine 3'-phosphate phosphohydrolase (rxn01704), EC 3.1.3.6
   H2O + 3'-CMP -> Phosphate + H+ + Cytidine  (cytosol)

31. TRDR (rxn05289), EC 1.6.4.5, 1.8.1.9
   NADP + trdrd -> NADPH + H+ + trdox  (cytosol)